L-isoleucine biosynthesis in Oceanobacillus piezotolerans

Class: Amino-acid biosynthesis. Proteins placed by automatic annotation (unreviewed entries).

Sub-pathway: L-isoleucine from 2-oxobutanoate
Step 1 of 4: acetolactate synthase (EC 2.2.1.6). Genes: ilvN (D8M04_06070, A0A498D8A5), ilvB (D8M04_06075, A0A498DCR4)
  2 pyruvate + H(+) = (2S)-2-acetolactate + CO2 [RHEA:25249]
Step 2 of 4: ketol-acid reductoisomerase (NADP(+)) (EC 1.1.1.86); ketol-acid reductoisomerase [NAD(P)(+)] (EC 1.1.1.383). Genes: ilvC (D8M04_06065, A0A498D7T1)
  (2R)-2,3-dihydroxy-3-methylbutanoate + NADP(+) = (2S)-2-acetolactate + NADPH + H(+) [RHEA:22068]
  (2R,3R)-2,3-dihydroxy-3-methylpentanoate + NADP(+) = (S)-2-ethyl-2-hydroxy-3-oxobutanoate + NADPH + H(+) [RHEA:13493]
Step 3 of 4: dihydroxy-acid dehydratase (EC 4.2.1.9). Genes: ilvD (D8M04_08030, A0A498DCX8)
  (2R)-2,3-dihydroxy-3-methylbutanoate = 3-methyl-2-oxobutanoate + H2O [RHEA:24809]
  (2R,3R)-2,3-dihydroxy-3-methylpentanoate = (S)-3-methyl-2-oxopentanoate + H2O [RHEA:27694]
Step 3 of 4: dihydroxy-acid dehydratase (EC 4.2.1.9). Genes: ilvD (D8M04_06080, A0A498DB08)
  (2R,3R)-2,3-dihydroxy-3-methylpentanoate = (S)-3-methyl-2-oxopentanoate + H2O [RHEA:27694]
  (2R)-2,3-dihydroxy-3-methylbutanoate = 3-methyl-2-oxobutanoate + H2O [RHEA:24809]
Step 4 of 4: branched-chain-amino-acid transaminase (EC 2.6.1.42). Genes: D8M04_06110 (A0A498DAP7)
  L-valine + 2-oxoglutarate = 3-methyl-2-oxobutanoate + L-glutamate [RHEA:24813]
  L-isoleucine + 2-oxoglutarate = (S)-3-methyl-2-oxopentanoate + L-glutamate [RHEA:24801]
  L-leucine + 2-oxoglutarate = 4-methyl-2-oxopentanoate + L-glutamate [RHEA:18321]
